Regulon: PH01000232G0180 targets
Species: Phyllostachys heterocycla
Database: PlantRegMap
Method: promoter motif matches that lie in conserved elements or pass the FunTFBS conservation filter

Targets with a functional binding site (FunTFBS) (8):
PH01001572G0300 PH01000593G0650 PH01001091G0100 PH01000292G0580 PH01001125G0210 PH01000272G1140 PH01000113G0550 PH01000393G0110

Targets with a motif in a conserved element (84):
PH01000001G0870, PH01000004G3830, PH01000007G1750, PH01000010G2510, PH01000019G1740, PH01000024G2370, PH01000042G2020, PH01000047G0020, PH01000053G2340, PH01000056G0160, PH01000086G0160, PH01000098G0720, PH01000119G0500, PH01000121G1340, PH01000157G0500, PH01000163G1000, PH01000184G0550, PH01000212G0840, PH01000224G0100, PH01000224G0600, PH01000251G0640, PH01000251G0650, PH01000276G0610, PH01000288G0160, PH01000294G0330,
PH01000294G1050, PH01000296G0140, PH01000329G0990, PH01000362G0370, PH01000369G0160, PH01000376G0420, PH01000436G0200, PH01000465G0400, PH01000465G0850, PH01000496G0760, PH01000526G0710, PH01000528G0070, PH01000610G0170, PH01000767G0020, PH01000804G0500, PH01000819G0010, PH01000846G0010, PH01000889G0670, PH01000891G0640, PH01000932G0110, PH01001016G0480, PH01001035G0250, PH01001038G0580, PH01001053G0490, PH01001059G0590,
PH01001066G0390, PH01001181G0360, PH01001181G0370, PH01001184G0160, PH01001208G0460, PH01001246G0310, PH01001293G0010, PH01001369G0130, PH01001430G0250, PH01001432G0500, PH01001569G0100, PH01001603G0300, PH01001650G0130, PH01001655G0450, PH01001761G0090, PH01001985G0050, PH01002002G0100, PH01002015G0050, PH01002036G0170, PH01002058G0210, PH01002089G0140, PH01002425G0210, PH01002508G0110, PH01002550G0330, PH01002557G0220,
PH01003206G0160, PH01003720G0080, PH01003768G0010, PH01003840G0160, PH01004270G0050, PH01004843G0030, PH01005595G0040, PH01006392G0040, PH01007103G0020
